A KEGG organism pathway
Organism: Macrococcoides caseolyticum (Prokaryotes > Bacteria > Bacilli > Macrococcoides)
Derived from the reference map by orthology, which does not show that the pathway is active here.

Reaction sequence 1
1) Acetyl-CoA <=> Acetyl phosphate. Acetyl-CoA + Orthophosphate <=> CoA + Acetyl phosphate (R00230, EC 2.3.1.8). Catalysed by phosphate acetyltransferase: MCCL_1833.
2) Acetyl phosphate <=> Acetate. ATP + Acetate <=> ADP + Acetyl phosphate (R00315, EC 2.7.2.1). Catalysed by acetate kinase: ackA (MCCL_1378).

Reaction sequence 2 (genes listed for only part of it)
1) Acetyl-CoA => Pyruvate. 2 Reduced ferredoxin + Acetyl-CoA + CO2 + 2 H+ <=> 2 Oxidized ferredoxin + Pyruvate + CoA (R01196, EC 1.2.7.11). Catalysed by 2-oxoglutarate/2-oxoacid ferredoxin oxidoreductase subunit alpha: porA (MCCL_0878); 2-oxoglutarate/2-oxoacid ferredoxin oxidoreductase subunit beta: porB (MCCL_0879).
2) Pyruvate => Phosphoenolpyruvate. ATP + Pyruvate + Orthophosphate <=> AMP + Phosphoenolpyruvate + Diphosphate (R00206, EC 2.7.9.1). Catalysed by pyruvate, orthophosphate dikinase: ppsA (MCCL_0286).
3) Phosphoenolpyruvate => Oxaloacetate. Reaction R00345. No gene is listed for this step.
Alternative to steps 2-3: Pyruvate => Oxaloacetate. ATP + Pyruvate + HCO3- <=> ADP + Orthophosphate + Oxaloacetate (R00344, EC 6.4.1.1). Catalysed by pyruvate carboxylase: MCCL_0729.
4) Oxaloacetate => (S)-Malate. (S)-Malate + NAD+ <=> Oxaloacetate + NADH + H+ (R00342, EC 1.1.1.37). Catalysed by malate dehydrogenase: MCCL_1360.
5) (S)-Malate <=> Fumarate. (S)-Malate <=> Fumarate + H2O (R01082, EC 4.2.1.2). Catalysed by fumarate hydratase, class II: fumC (MCCL_1577).
6) Fumarate <=> Succinate. Quinone + Succinate <=> Hydroquinone + Fumarate (R02164, EC 1.3.5.1). Catalysed by succinate dehydrogenase flavoprotein subunit: sdhA (MCCL_1318); succinate dehydrogenase iron-sulfur subunit: sdhB (MCCL_1317); succinate dehydrogenase cytochrome b subunit: sdhC (MCCL_1319).
7) Succinate => Succinyl-CoA. ATP + Succinate + CoA <=> ADP + Orthophosphate + Succinyl-CoA (R00405, EC 6.2.1.5). Catalysed by succinyl-CoA synthetase alpha subunit: sucD (MCCL_0832); succinyl-CoA synthetase beta subunit: sucC (MCCL_0831).
8) Succinyl-CoA => 2-Oxoglutarate. 2 Reduced ferredoxin + Succinyl-CoA + CO2 + 2 H+ <=> 2 Oxidized ferredoxin + 2-Oxoglutarate + CoA (R01197, EC 1.2.7.11, 1.2.7.3). Catalysed by 2-oxoglutarate/2-oxoacid ferredoxin oxidoreductase subunit alpha: porA; 2-oxoglutarate/2-oxoacid ferredoxin oxidoreductase subunit beta: porB.
9) 2-Oxoglutarate => Isocitrate. Isocitrate + NADP+ <=> 2-Oxoglutarate + CO2 + NADPH + H+ (R00267, EC 1.1.1.42). Catalysed by isocitrate dehydrogenase: citC (MCCL_1361).
10) Isocitrate => cis-Aconitate. Isocitrate <=> cis-Aconitate + H2O (R01900, EC 4.2.1.3). Catalysed by aconitate hydratase: citB (MCCL_1008).
11) cis-Aconitate => Citrate. Citrate <=> cis-Aconitate + H2O (R01325, EC 4.2.1.3). Catalysed by aconitate hydratase: citB.
12) Citrate => (3S)-Citryl-CoA. Reaction R01322. No gene is listed for this step.
13) (3S)-Citryl-CoA => Oxaloacetate + Acetyl-CoA. Reaction R00354. No gene is listed for this step.

Further reactions
Acetyl-CoA => Malonyl-CoA. ATP + Acetyl-CoA + HCO3- <=> ADP + Orthophosphate + Malonyl-CoA (R00742, EC 6.4.1.2). Catalysed by acetyl-CoA carboxylase, biotin carboxylase subunit: accC (MCCL_1172), MCCL_1489; acetyl-CoA carboxylase carboxyl transferase subunit alpha: accA (MCCL_1366); acetyl-CoA carboxylase carboxyl transferase subunit beta: accD (MCCL_1367); acetyl-CoA carboxylase biotin carboxyl carrier protein: accB (MCCL_1173), MCCL_1490.
Formate + Tetrahydrofolate => 10-Formyltetrahydrofolate. Tetrahydrofolate + Formate + ATP <=> ADP + Orthophosphate + 10-Formyltetrahydrofolate (R00943, EC 6.3.4.3). Catalysed by formate--tetrahydrofolate ligase: MCCL_1408.
10-Formyltetrahydrofolate => 5,10-Methenyltetrahydrofolate. 5,10-Methenyltetrahydrofolate + H2O <=> 10-Formyltetrahydrofolate + H+ (R01655, EC 3.5.4.9). Catalysed by methylenetetrahydrofolate dehydrogenase (NADP+) / methenyltetrahydrofolate cyclohydrolase: folD (MCCL_0686).
5,10-Methenyltetrahydrofolate => 5,10-Methylenetetrahydrofolate. 5,10-Methylenetetrahydrofolate + NADP+ <=> 5,10-Methenyltetrahydrofolate + NADPH (R01220, EC 1.5.1.5). Catalysed by methylenetetrahydrofolate dehydrogenase (NADP+) / methenyltetrahydrofolate cyclohydrolase: folD.
Acetate => Acetyl-CoA. ATP + Acetate + CoA <=> AMP + Diphosphate + Acetyl-CoA (R00235, EC 6.2.1.1). Catalysed by acetyl-CoA synthetase: acsA (MCCL_1409).

The pathway described above: Carbon fixation pathways in prokaryotes - Macrococcoides caseolyticum
KEGG pathway mcl00720
Class: Metabolism > Energy metabolism

Carbon fixation is an important pathway for autotrophs living in various environments. Plants and cyanobacteria fix CO2 as organic compounds using solar energy mainly by the reductive pentose phosphate cycle (also called Calvin cycle, Calvin-Benson cycle, or Calvin-Benson-Bassham cycle). There are, at least, five additional carbon fixation pathways known to exist in autotrophic bacteria and archaea, which differ in reducing compounds, energy source, and oxygen sensitivity of enzymes. (i) The reductive citric acid cycle (Arnon-Buchanan cycle) is found in microaerophiles and anaerobes, such as green sulfur bacteria. In one complete turn of this cycle, four molecules of CO2 are fixed by the enzymes that are sensitive to oxygen, resulting in the production of one molecule of oxaloacetate, which is itself an intermediate of the cycle. (ii) The reductive acetyl-CoA pathway (Wood-Ljungdahl pathway) is found in strictly anaerobic bacteria and archaea (Proteobacteria, Planctomycetes, Spirochaetes, and Euryarchaeota), some of which are methane-forming. A bifunctional enzyme, carbon monoxide dehydrogenase/acetyl-CoA synthase, catalyzes the reactions from CO2 to CO and from CO2 to a methyl group, and then to generate acetyl-CoA. (iii) The 3-hydroxypropionate bicycle is found in some green non-sulphur bacteria of the family Chloroflexaceae. In one complete turn of this bicycle, three molecules of bicarbonate are converted into one molecule of pyruvate. In addition, this bicycle provides the secondary benefit of useful intermediates for biosynthesis: acetyl-CoA, glyoxylate, and succinyl-CoA. (iv) The hydroxypropionate-hydroxybutyrate cycle is found in aerobic Crenarchaeota, Acidianus, Metallosphaera, and Sulfolobales. Some of the intermediates and the carboxylation reactions are the same as in the 3-hydroxypropionate bicycle. One complete turn of this cycle generates two molecules of acetyl-CoA, one of which is reutilized in the the cycle and the other is removed for cell material biosynthesis. (v) The dicarboxylate-hydroxybutyrate cycle was named after its intermediates: succinate (a kind of dicarboxylate) and hydroxybutyrate. This cycle has been found only in Ignicoccus hospitals, a strictly anaerobic hyperthermophilic archaea. Recent genome study suggests that this cycle may exist in Desulfurococcales (to which Ignicoccus belongs) and Thermoproteales (a taxon close to the origin of archaea). The first half of the cycle, from acetyl-CoA to succinate-CoA, corresponds to the reductive citric acid cycle and the latter half of the cycle, from succinate-CoA to two molecules of acetyl-CoA, corresponds to the hydroxypropionate-hydroxybutyrate cycle.

Modules complete in this genome
Phosphate acetyltransferase-acetate kinase pathway, acetyl-CoA => acetate (M00579)
